Pyrimidine biosynthesis in Frigoriglobus tundricola PL17

Genome GCF_013128195.2 (Planctomycetota); 9 of 10 orthologous groups present.

- PyrB, Asparta (COG0540; Hte carbamoyltransferase, catalytic subunit): FTUN_RS28625 (WP_171473876.1, 304 aa)
- AllB, Dihydroorotase (COG0044; EC 3.5.2.3): FTUN_RS28605 (WP_171473873.1, 440 aa)
- PyrD, Dihydroorotate dehydrogenase (COG0167; EC 1.3.5.2): FTUN_RS11870 (WP_171470977.1, 304 aa)
- PyrE, Orotate phosphoribosyltransferase (COG0461; EC 2.4.2.10): FTUN_RS09275 (WP_171470524.1, 182 aa)
- PyrF, Orotidine-5'-phosphate decarboxylase (COG0284; EC 4.1.1.23): FTUN_RS22545 (WP_171472823.1, 298 aa)
- Adk, Adenylate kinase (COG0563; EC 2.7.4.3): FTUN_RS22905 (WP_171472886.1, 228 aa), FTUN_RS29415 (WP_171474017.1, 402 aa)
- PyrH, Uridylate kinase (COG0528; EC 2.7.4.22): FTUN_RS29275 (WP_171473991.1, 247 aa)
- Ndk, Nucleoside diphosphate kinase (COG0105; EC 2.7.4.6): FTUN_RS15795 (WP_171471648.1, 148 aa)
- PyrG, CTP synthase (UTP-ammonia lyase) (COG0504; EC 6.3.4.2): FTUN_RS17365 (WP_171471934.1, 232 aa), FTUN_RS35305 (WP_171475037.1, 550 aa)
Not found in this genome: PyrC (COG0418)
